Glycerophospholipid metabolism in Methylotenera versatilis 301

Class: Membrane lipid metabolism. Proteins placed by automatic annotation (unreviewed entries).

Member: glycerol-3-phosphate dehydrogenase [NAD(P)(+)] (EC 1.1.1.94); glycerol-3-phosphate dehydrogenase (NAD(+)) (EC 1.1.1.8). Genes: gpsA (M301_0575, D7DN20)
  sn-glycerol 3-phosphate + NAD(+) = dihydroxyacetone phosphate + NADH + H(+) [RHEA:11092]
  sn-glycerol 3-phosphate + NADP(+) = dihydroxyacetone phosphate + NADPH + H(+) [RHEA:11096]
